# Xylene degradation - Stigmatella aurantiaca
KEGG pathway sur00622
Organism: Stigmatella aurantiaca (Prokaryotes > Bacteria > Myxococcota > Stigmatella)
The steps and any description are KEGG's general ones. This genome's genes are matched to them by orthology.
Class: Metabolism > Xenobiotics biodegradation and metabolism

Reactions:
2-Hydroxy-5-methyl-cis,cis-muconic semialdehyde => 2-Hydroxy-5-methyl-cis,cis-muconate. 2-Hydroxy-5-methyl-cis,cis-muconic semialdehyde + NAD+ + H2O <=> 2-Hydroxy-5-methyl-cis,cis-muconate + NADH + H+ (R05353, EC 1.2.1.85). Catalysed by aminomuconate-semialdehyde/2-hydroxymuconate-6-semialdehyde dehydrogenase: STAUR_2723.
2-Oxo-5-methyl-cis-muconate => 2-Hydroxy-cis-hex-2,4-dienoate. 2-Oxo-5-methyl-cis-muconate <=> 2-Hydroxy-cis-hex-2,4-dienoate + CO2 (R05374, EC 4.1.1.77). Catalysed by 2-oxo-3-hexenedioate decarboxylase: STAUR_2722.
